CTP biosynthesis via de novo pathway in Aspergillus neoniger CBS 115656

Class: Pyrimidine metabolism. Proteins placed by automatic annotation (unreviewed entries).

Sub-pathway: CTP from UDP
Step 2 of 2: CTP synthase (glutamine hydrolyzing) (EC 6.3.4.2). Genes: BO87DRAFT_378634 (A0A318Z4V3)
  UTP + L-glutamine + ATP + H2O = CTP + L-glutamate + ADP + phosphate + 2 H(+) [RHEA:26426]
